Organism: Aliivibrio fischeri ES114. Proteins placed by automatic annotation (unreviewed entries).

Sub-pathway: N-formimidoyl-L-glutamate from L-histidine
Step 2 of 3: urocanate hydratase (EC 4.2.1.49). Genes: hutU (VF_A0451, Q5E0C5)
  4-imidazolone-5-propanoate = trans-urocanate + H2O [RHEA:13101]

Pathway: L-histidine degradation into L-glutamate (amino-acid degradation) in Aliivibrio fischeri ES114.
